Selenocysteinyl-tRNA(Sec) biosynthesis in Candidatus Nanopelagicus limnae

Class: Aminoacyl-tRNA biosynthesis. Proteins placed by automatic annotation (unreviewed entries).

Sub-pathway: L-seryl-tRNA(Sec) from L-serine and tRNA(Sec)
Step 1 of 1: serine--tRNA ligase (EC 6.1.1.11). Genes: serS (B1s21122_00085, A0A286S9G7)
  tRNA(Ser) + L-serine + ATP = L-seryl-tRNA(Ser) + AMP + diphosphate + H(+) [RHEA:12292]
  tRNA(Sec) + L-serine + ATP = L-seryl-tRNA(Sec) + AMP + diphosphate + H(+) [RHEA:42580]
